# Ankrd29
Organism: Rattus norvegicus (translated from human by orthology)
Evidence: text mining, prediction, high-throughput screens or automatic expansion of pathway diagrams; not curated as such by hand
Identifier: A0A8I6A693

Text-mined or predicted regulation:
Foxa1 regulates transcription of Ankrd29 [PAZAR, DoRothEA confidence D; PMID 21572391]
Transcription factors without a cited paper, each regulates transcription of Ankrd29: A0A8I5ZMQ8, Egr1, Esr1, Gata2, Gata3, Mitf, Prdm14, Tfap2c [PAZAR, DoRothEA confidence D]; A6JDG0, Gata6 [ReMap, DoRothEA confidence D]; Hnf4a [HOCOMOCO, PAZAR, DoRothEA confidence C]